Adherens junction - Astur gentilis (Northern goshawk)
KEGG pathway agen04520
Organism: Astur gentilis (Northern goshawk) (Eukaryotes > Animals > Birds > Accipitriformes)
Genes are placed on KEGG's reference pathway by orthology. The organism may not use every step.
Only part of this genome's gene assignments is listed here.
Class: Cellular Processes > Cellular community - eukaryotes

## Interactions and regulation (reference wiring, genes placed by orthology)
  Key: -> activation, -| inhibition, => induced expression, =| repressed expression, --- binding, -+- dissociation, ..> indirect effect, -/- lost interaction, ... state change.
  NECTIN1/NECTIN3/NECTIN4 --- NECTIN1/NECTIN3/NECTIN4
  NECTIN1/NECTIN3/NECTIN4 -> PARD3
  NECTIN1/NECTIN3/NECTIN4 ..> SRC
  SRC -> FARP2 (phosphorylation)
  SRC ..> RAC1 group (RAC1, RAC2, RAC3, 126041053 [RAC1])
  FARP2 -> CDC42
  CDC42 -> WASL; WAS; IQGAP1
  CDC42 ..> RAC1 group
  WASL -> ACTG1/ACTB/126043292 [ACTB_G1]
  ACTG1/ACTB/126043292 [ACTB_G1] --- ACTN4/ACTN1; VCL; TJP1
  ACTN4/ACTN1 --- LMO7; SSX2IP
  LMO7 --- AFDN
  AFDN --- NECTIN1/NECTIN3/NECTIN4
  AFDN -> ACTG1/ACTB/126043292 [ACTB_G1]
  SSX2IP --- AFDN
  VCL --- SORBS1
  SORBS1 --- AFDN
  WAS -> ACTG1/ACTB/126043292 [ACTB_G1]
  IQGAP1 -> ACTG1/ACTB/126043292 [ACTB_G1]
  RAC1 group -> IQGAP1; the complex of WASF2/WASF1 + BAIAP2
  the complex of WASF2/WASF1 + BAIAP2 -> ACTG1/ACTB/126043292 [ACTB_G1]
  CTNND1 -> CDC42 group (RAC1, CDC42, RAC2, RAC3, 126041053 [RAC1])
  CDC42 group -| IQGAP1
  ACP1 -> CTNNB1 (dephosphorylation)
  PTPRM -> CTNNB1; CTNND1 (dephosphorylation)
  126040274 [CDH1] --- 126040274 [CDH1]; CTNNB1
  CSNK2A2 group (CSNK2A2, CSNK2A1, CSNK2B, 126047088 [CSNK2A]) -> CTNNB1 (phosphorylation)
  RHOA -> ACTG1/ACTB/126043292 [ACTB_G1]
  PTPRB -> CTNNB1 (dephosphorylation)
  PTPRF -> CTNNB1 (dephosphorylation)
  PTPN1 -> CTNNB1 (dephosphorylation)
  PTPN6 -> CTNND1 (dephosphorylation)
  PTPRJ -> CTNND1 (dephosphorylation)
  CTNND1 -| RHOA
  TCF7 group (TCF7, TCF7L1, TCF7L2, LEF1) --- CTNNB1
  IGF1R -| CTNNB1 (phosphorylation)
  CTNNB1 -> CTNNB1
  126040274 [CDH1] -+- 126040274 [CDH1]; CTNNB1
  IQGAP1 -| CTNNB1
  SRC -| CTNNB1 (phosphorylation)
  YES1 -| CTNND1 (phosphorylation)
  YES1 -> FYN; FER/126035443 [FER] (phosphorylation)
  FER/126035443 [FER] -| CTNNB1; CTNND1 (phosphorylation)
  FYN -| CTNNB1; CTNND1 (phosphorylation)
  ACTG1/ACTB/126043292 [ACTB_G1] --- AFDN
  CDH5 --- CDH5
  CDH5 --- CTNNB1
  CTNNB1 --- CCM2
  CCM2 --- PDCD10; SMURF1/SMURF2
  SMURF1/SMURF2 -| RHOA (ubiquitination)
  RHOA -> ROCK1/ROCK2
  ROCK1/ROCK2 -> MYL2 group (MYL2, MYL7, MYL9, MYL10, 126047343 [MYL12], 126047346 [MYL12]) (phosphorylation)
  MET -| CTNND1; CTNNB1 (phosphorylation)
  EGFR/ERBB2 -| CTNND1; CTNNB1 (phosphorylation)
  EGFR/ERBB2 ..> MAPK1
  MAPK1 ..> SNAI2
  FGFR1 ..> SNAI1
  TGFBR2/TGFBR1/126044671 [TGFBR2] ..> SNAI1; SMAD3
  HEG1 --- KRIT1
  KRIT1 --- CCM2; RAP1A/RAP1B
  RAP1A/RAP1B --- RADIL
  ARHGAP29 -| RHOA
  MAP3K7 -> NLK (phosphorylation)

## Genes
  CTNNB1 (126045759): catenin beta-1 isoform X1 [K02105]
  TCF7 (126051116): transcription factor 7 isoform X1 [K02620]
  CSNK2A2 (126040856): casein kinase II subunit alpha' isoform X1 [K03097; EC 2.7.11.1]
  CSNK2A1 (126045864): casein kinase II subunit alpha [K03097; EC 2.7.11.1]
  126047088: casein kinase II subunit alpha-like isoform X1 [K03097; EC 2.7.11.1]
  CSNK2B (126034877): casein kinase II subunit beta [K03115]
  PARD3 (126037744): partitioning defective protein 3 [K04237]
  RAP1A (126051975): ras-related protein Rap-1A [K04353]
  EGFR (126045454): epidermal growth factor receptor isoform X1 [K04361; EC 2.7.10.1]
  FGFR1 (126051549): fibroblast growth factor receptor 1 isoform X1 [K04362; EC 2.7.10.1]
  MAPK1 (126040843): mitogen-activated protein kinase 1 [K04371; EC 2.7.11.24]
  TGFBR2 (126037839): TGF-beta receptor type-2 isoform X1 [K04388; EC 2.7.11.30]
  126044671: TGF-beta receptor type-2-like [K04388; EC 2.7.11.30]
  RAC1 (126033973): ras-related C3 botulinum toxin substrate 1 isoform X1 [K04392]
  126041053: LOW QUALITY PROTEIN: ras-related C3 botulinum toxin substrate 1-like [K04392]
  CDC42 (126037725): cell division control protein 42 homolog isoform X1 [K04393]
  MAP3K7 (126046221): mitogen-activated protein kinase kinase kinase 7 isoform X1 [K04427; EC 2.7.11.25]
  NLK (126039159): serine/threonine-protein kinase NLK isoform X1 [K04468; EC 2.7.11.24]
  TCF7L1 (126051625): transcription factor 7-like 1 isoform X1 [K04490]
  TCF7L2 (126043148): transcription factor 7-like 2 isoform X1 [K04491]
  LEF1 (126044961): lymphoid enhancer-binding factor 1 isoform X1 [K04492]
  CREBBP (126033988): CREB-binding protein isoform X1 [K04498; EC 2.3.1.48]
  EP300 (126047822): histone acetyltransferase p300 [K04498; EC 2.3.1.48]
  RHOA (126049889): transforming protein RhoA [K04513]
  ROCK1 (126050787): rho-associated protein kinase 1 isoform X1 [K04514; EC 2.7.11.39]
  INSR (126042384): insulin receptor isoform X1 [K04527; EC 2.7.10.1]
  TGFBR1 (126048765): TGF-beta receptor type-1 [K04674; EC 2.7.11.30]
  SMURF1 (126033951): E3 ubiquitin-protein ligase SMURF1 isoform X1 [K04678; EC 2.3.2.26]
  SMURF2 (126043359): E3 ubiquitin-protein ligase SMURF2 isoform X1 [K04678; EC 2.3.2.26]
  ERBB2 (126038617): receptor tyrosine-protein kinase erbB-2 isoform X1 [K05083; EC 2.7.10.1]
  IGF1R (126043427): insulin-like growth factor 1 receptor isoform X1 [K05087; EC 2.7.10.1]
  MET (126044569): hepatocyte growth factor receptor [K05099; EC 2.7.10.1]
  BAIAP2 (126043516): BAI1-associated protein 2 [K05627]
  126040274: cadherin-1-like [K05689]
  CTNND1 (126047028): catenin (cadherin-associated protein), delta 1 [K05690]
  126043292: actin, cytoplasmic type 5 [K05692]
  ACTG1 (126043469): actin, cytoplasmic 2 [K05692]
  ACTB (126053368): actin, cytoplasmic 1 [K05692]
  PTPRM (126051232): receptor-type tyrosine-protein phosphatase mu isoform X1 [K05693; EC 3.1.3.48]
  PTPRB (126034411): receptor-type tyrosine-protein phosphatase beta [K05694; EC 3.1.3.48]
  PTPRF (126041709): receptor-type tyrosine-protein phosphatase F isoform X1 [K05695; EC 3.1.3.48]
  PTPN1 (126045382): tyrosine-protein phosphatase non-receptor type 1 isoform X1 [K05696; EC 3.1.3.48]
  PTPN6 (126049045): tyrosine-protein phosphatase non-receptor type 6 isoform X1 [K05697; EC 3.1.3.48]
  PTPRJ (126047543): receptor-type tyrosine-protein phosphatase eta isoform X1 [K05698; EC 3.1.3.48]
  ACTN4 (126035246): alpha-actinin-4 isoform X1 [K05699]
  ACTN1 (126049249): alpha-actinin-1 isoform X1 [K05699]
  VCL (126042722): vinculin isoform X1 [K05700]
  TJP1 (126044067): tight junction protein 1 [K05701]
  AFDN (126051563): afadin [K05702]
  FYN (126046044): tyrosine-protein kinase Fyn isoform X1 [K05703; EC 2.7.10.2]
  SRC (126045295): proto-oncogene tyrosine-protein kinase Src isoform X1 [K05704; EC 2.7.10.2]
  YES1 (126050709): tyrosine-protein kinase Yes [K05705; EC 2.7.10.2]
  SNAI2 (126048206): zinc finger protein SNAI2 [K05706]
  SNAI1 (126045710): zinc finger protein SNAI1 [K05707]
  WAS (126035166): Wiskott-Aldrich syndrome protein [K05747]
  WASF2 (126046837): WAS protein family, member 2 [K05748]
  WASF1 (126046189): WAS protein family, member 1 [K05753]
  NECTIN1 (126038451): nectin-1 isoform X1 [K06081]
  FARP2 (126039245): FERM, RhoGEF and pleckstrin domain protein 2 [K06082]
  LMO7 (126045178): LIM domain only protein 7 isoform X1 [K06084]
  SSX2IP (126042133): synovial sarcoma, X breakpoint 2 interacting protein [K06085]
  SORBS1 (126042545): sorbin and SH3 domain containing protein 1 [K06086]
  CDH5 (126041180): cadherin-5 [K06533]
  NECTIN3 (126048833): nectin-3 isoform X1 [K06592]
  NECTIN4 (126040936): poliovirus receptor-related 4 [K06593]
  RAP1B (126034345): ras-related protein Rap-1b isoform X1 [K07836]
  RAC2 (126047710): ras-related C3 botulinum toxin substrate 2 [K07860]
  RAC3 (126044128): ras-related C3 botulinum toxin substrate 3 [K07861]
  126035443: tyrosine-protein kinase Fer-like [K08889; EC 2.7.10.2]
  FER (126036160): tyrosine-protein kinase Fer isoform X1 [K08889; EC 2.7.10.2]
  MYL2 (126040761): myosin regulatory light chain 2, ventricular/cardiac muscle isoform [K10351]
  MYL7 (126051541): myosin regulatory light chain 2, atrial isoform isoform X1 [K12754]
  MYL9 (126045318): myosin regulatory light polypeptide 9 [K12755]
  MYL10 (126039227): myosin regulatory light chain 10 [K12756]
  126047343: myosin regulatory light chain 2, smooth muscle minor isoform-like [K12757]
  126047346: myosin regulatory light chain 2, smooth muscle minor isoform isoform X1 [K12757]
  ACP1 (126046356): low molecular weight phosphotyrosine protein phosphatase isoform X1 [K14394; EC 3.1.3.2, 3.1.3.48]
  IQGAP1 (126043982): Ras GTPase-activating-like protein IQGAP1 [K16848]
  ROCK2 (126046771): rho-associated protein kinase 2 isoform X1 [K17388; EC 2.7.11.39]
  KRIT1 (126037623): Krev interaction trapped protein 1 [K17705]
  PDCD10 (126039512): programmed cell death protein 10 [K18269]
  ARHGAP29 (126041522): Rho GTPase-activating protein 29 [K20644]
  SMAD3 (126043772): mothers against decapentaplegic homolog 3 [K23605]
  WASL (126044270): neural Wiskott-Aldrich syndrome protein [K23612]
  HEG1 (126040768): protein HEG [K24472]
  CCM2 (126037777): cerebral cavernous malformations 2 [K26416]
  RADIL (126034273): Ras-associating and dilute domain-containing protein [K26418]
